One subsystem of Gut microbiome atlas model msp_0326, a genome-scale metabolic model of unclassified Alistipes (metagenomic species pangenome msp_0326): 6 reactions.
The model file names no subsystems; reactions are grouped by the subsystem or pathway that their identifiers have in BiGG, VMH, KEGG or MetaCyc, so a group may be only a fragment of its pathway.

1. beta-D-Galactosyl-1,4-beta-D-glucosylceramide galactohydrolase, EC 3.2.1.23
   H2O + LacCer → beta D-Galactose + Glucocerebroside  (cytosol)

2. D-Glucosyl-N-acylsphingosine glucohydrolase, EC 3.2.1.45
   H2O + Glucocerebroside → D-Glucose + Ceramide  (cytosol)

3. Acylneuraminyl hydrolase, EC 3.2.1.18
   H2O + GM4 → Neu5Ac + Cerebroside  (cytosol)

4. Sulfatide sulfohydrolase, EC 3.1.6.1, 3.1.6.8
   H2O + Sulfatide → Sulfate + H+ + Cerebroside  (cytosol)

5. beta-D-Galactosyl-1,4-beta-D-glucosylceramide galactohydrolase, EC 3.2.1.23
   H2O + LacCer → Galactose + Glucocerebroside  (cytosol)

6. Digalactosylceramide galactohydrolase, EC 3.2.1.22
   H2O + Digalactosylceramide → Galactose + Cerebroside  (cytosol)

Subsystem: Sphingolipid metabolism